acetate conversion to acetyl-CoA

Organism: Humulus lupulus
Source: HopCyc enzyme list, placed on PMN pathways by enzyme name (computationally predicted pathway/genome database)

Reactions in order:
1. coenzyme A + acetate + ATP <=> acetyl-CoA + diphosphate + AMP (EC 6.2.1.1; ACETATE--COA-LIGASE-RXN)
   enzyme: acetyl-CoA synthetase (AMP-forming), encoded by 003040F.G21, 004926F.G11, 002325F.G16, 000001F.G2, 001329F.G57, 000537F.G54, 001329F.G55, 001392F.G12, 002397F.G12, 001260F.G25, 001260F.G26, 009567F.G8, 002654F.G11, 000001F.G11, 004278F.G11, 002325F.G8, 005442F.G9, 000612F.G24, 000399F.G16, 002325F.G18, 002325F.G22, 002397F.G11

Genes (22): 003040F.G21, 004926F.G11, 002325F.G16, 000001F.G2, 001329F.G57, 000537F.G54, 001329F.G55, 001392F.G12, 002397F.G12, 001260F.G25, 001260F.G26, 009567F.G8, 002654F.G11, 000001F.G11, 004278F.G11, 002325F.G8, 005442F.G9, 000612F.G24, 000399F.G16, 002325F.G18, 002325F.G22, 002397F.G11

Identifier: PWY0-1313
Synonyms: acetic acid conversion to acetyl-CoA
Pathway class: Carboxylic Acid Degradation
Evidence in the reference record: experimental

Summary (from the reference record of this pathway):
This pathway is widely spread, and is found in archaea, bacteria and eukarya.

When halophilic archaebacteria grow on glucose they form acetate which is excreted into the medium. This conversion is catalyzed by the enzyme acetate-CoA ligase (ADP-forming) (see acetate formation from acetyl-CoA II). In stationary phase the cells consume the excreted acetate, in a pathway that involves its conversion back to acetyl-CoA. This reverse reaction is not catalyzed by acetate-CoA ligase (ADP-forming), but by acetyl-CoA synthetase (AMP-forming) [PMID 11409546].

In yeasts, respiratory dissimilation of pyruvate is initiated by its conversion into acetyl-CoA, which occurs either a direct reaction catalyzed by the mitochondrial pyruvate dehydrogenase complex, or via an indirect route, involving pyruvate decarboxylase, acetaldehyde dehydrogenase and acetyl-coenzyme A synthetase [PMID 13522696, 8012582].

Acetate plays multiple roles in the metabolism of Escherichia coli K-12. In the absence of other substrates acetate can serve as a total source of carbon and energy. The acs pathway (named after the acs gene, which encodes acetyl-CoA synthetase (AMP-forming) in this organism) is an inducible pathway that plays a major role in the aerobic utilization of acetate. Mutant strains blocked in the acs pathway grow poorly on acetate. Mutants blocked in both pathways are unable to grow on acetate. Because it is a high-affinity system, the acs pathway is the major scavenger of acetate when extracellular concentrations of it are low. It also enables Escherichia coli to utilize propanoate. Reviewed in Clark, D.P. and John E. Cronan. EcoSal module 3.4.4 [ECOSAL].
